One subsystem of phaeogem Laminaria digitata MALE, a genome-scale metabolic model of Laminaria digitata: 3 reactions and 120 genes.

1. Ethanol:NAD+ oxidoreductase
   ethanol + NAD+ <=> acetaldehyde + NADH + H+  (cytosol)
   Genes: (L_digitata_M_contig6823_1_2) or (L_digitata_M_contig59918_3_1) or (L_digitata_M_contig63978_1_1) or (L_digitata_M_contig10193_1_1) or (L_digitata_M_contig3986_4_1) or (L_digitata_M_contig76825_1_1 and L_digitata_M_contig106677_1_1 and L_digitata_M_contig103899_1_1 and L_digitata_M_contig105630_1_1 and L_digitata_M_contig119074_1_1 and L_digitata_M_contig116178_1_1 and L_digitata_M_contig70856_1_1) or (L_digitata_M_contig54676_1_1) or (L_digitata_M_contig25608_1_1) or (L_digitata_M_contig124833_1_1 and L_digitata_M_contig124617_1_1) or (L_digitata_M_contig116178_1_1) or (L_digitata_M_contig133139_1_1) or (L_digitata_M_contig45697_1_1 and L_digitata_M_contig124833_1_1 and L_digitata_M_contig124617_1_1 and L_digitata_M_contig71083_1_1 and L_digitata_M_contig111227_3_1 and L_digitata_M_contig25255_2_1 and L_digitata_M_contig25608_1_1 and L_digitata_M_contig115440_1_1) or (L_digitata_M_contig144032_1_1) or (L_digitata_M_contig66299_3_1 and L_digitata_M_contig122429_1_1 and L_digitata_M_contig133139_1_1 and L_digitata_M_contig79776_2_1 and L_digitata_M_contig120042_1_1) or (L_digitata_M_contig45697_1_1 and L_digitata_M_contig124833_1_1 and L_digitata_M_contig124617_1_1 and L_digitata_M_contig71083_1_1 and L_digitata_M_contig111227_3_1 and L_digitata_M_contig25255_2_1 and L_digitata_M_contig54676_1_1 and L_digitata_M_contig25608_1_1 and L_digitata_M_contig115440_1_1) or (L_digitata_M_contig45697_1_1 and L_digitata_M_contig71083_1_1 and L_digitata_M_contig111227_3_1 and L_digitata_M_contig25255_2_1 and L_digitata_M_contig25608_1_1 and L_digitata_M_contig115440_1_1) or (L_digitata_M_contig120042_1_1) or (L_digitata_M_contig45697_1_1 and L_digitata_M_contig124833_1_1 and L_digitata_M_contig124617_1_1 and L_digitata_M_contig71083_1_1 and L_digitata_M_contig111227_3_1 and L_digitata_M_contig63978_1_1 and L_digitata_M_contig25255_2_1 and L_digitata_M_contig54676_1_1 and L_digitata_M_contig25608_1_1 and L_digitata_M_contig115440_1_1) or (L_digitata_M_contig25255_2_1) or (L_digitata_M_contig112905_2_1) or (L_digitata_M_contig120973_1_1) or (L_digitata_M_contig128057_1_1 and L_digitata_M_contig59378_1_1) or (L_digitata_M_contig102482_3_1 and L_digitata_M_contig124049_1_1) or (L_digitata_M_contig145950_1_1) or (L_digitata_M_contig721_1_1) or (L_digitata_M_contig88523_1_1) or (L_digitata_M_contig116785_1_1) or (L_digitata_M_contig136558_2_1) or (L_digitata_M_contig83052_1_1) or (L_digitata_M_contig26237_1_1) or (L_digitata_M_contig128445_1_1)

2. Acetaldehyde:NAD+ oxidoreductase
   acetaldehyde + H2O + NAD+ => acetate + NADH + 2 H+  (cytosol)
   Genes: (L_digitata_M_contig59927_1_1) or (L_digitata_M_contig2216_3_2) or (L_digitata_M_contig97917_1_1 and L_digitata_M_contig153078_1_1) or (L_digitata_M_contig11010_3_1) or (L_digitata_M_contig74908_2_1) or (L_digitata_M_contig76394_1_1) or (L_digitata_M_contig2259_1_1) or (L_digitata_M_contig154616_1_1 and L_digitata_M_contig52583_1_1) or (L_digitata_M_contig3632_2_2) or (L_digitata_M_contig83377_1_1 and L_digitata_M_contig93797_1_1 and L_digitata_M_contig101008_1_1) or (L_digitata_M_contig97917_1_1 and L_digitata_M_contig47513_1_1 and L_digitata_M_contig71150_1_1 and L_digitata_M_contig153078_1_1 and L_digitata_M_contig30728_1_1 and L_digitata_M_contig108068_1_1 and L_digitata_M_contig12780_4_1 and L_digitata_M_contig15471_1_1 and L_digitata_M_contig49919_2_1 and L_digitata_M_contig69828_1_1 and L_digitata_M_contig137642_1_1 and L_digitata_M_contig64565_1_1) or (L_digitata_M_contig106527_1_1) or (L_digitata_M_contig118728_1_1) or (L_digitata_M_contig30592_1_1) or (L_digitata_M_contig47513_1_1 and L_digitata_M_contig71150_1_1 and L_digitata_M_contig30728_1_1 and L_digitata_M_contig108068_1_1 and L_digitata_M_contig12780_4_1 and L_digitata_M_contig15471_1_1 and L_digitata_M_contig49919_2_1 and L_digitata_M_contig69828_1_1 and L_digitata_M_contig137642_1_1) or (L_digitata_M_contig77276_1_1 and L_digitata_M_contig2259_1_1 and L_digitata_M_contig76394_1_1) or (L_digitata_M_contig90547_1_1) or (L_digitata_M_contig121630_1_1) or (L_digitata_M_contig77276_1_1 and L_digitata_M_contig2259_1_1) or (L_digitata_M_contig21192_3_1) or (L_digitata_M_contig47513_1_1 and L_digitata_M_contig71150_1_1 and L_digitata_M_contig30728_1_1 and L_digitata_M_contig108068_1_1 and L_digitata_M_contig12780_4_1 and L_digitata_M_contig49919_2_1 and L_digitata_M_contig69828_1_1 and L_digitata_M_contig137642_1_1) or (L_digitata_M_contig15471_1_1) or (L_digitata_M_contig47513_1_1 and L_digitata_M_contig30728_1_1) or (L_digitata_M_contig59927_1_1 and L_digitata_M_contig11010_1_1) or (L_digitata_M_contig109075_1_1) or (L_digitata_M_contig77276_1_1) or (L_digitata_M_contig154616_1_1) or (L_digitata_M_contig77276_1_1 and L_digitata_M_contig2259_1_1 and L_digitata_M_contig76394_1_1 and L_digitata_M_contig90547_1_1) or (L_digitata_M_contig43815_3_1) or (L_digitata_M_contig124733_1_1) or (L_digitata_M_contig4707_1_1 and L_digitata_M_contig7191_3_1 and L_digitata_M_contig140318_1_1 and L_digitata_M_contig62412_1_1 and L_digitata_M_contig73812_1_1 and L_digitata_M_contig71370_1_1 and L_digitata_M_contig141427_1_1 and L_digitata_M_contig126027_1_1 and L_digitata_M_contig4707_2_1) or (L_digitata_M_contig19247_1_1 and L_digitata_M_contig46887_1_1 and L_digitata_M_contig27983_1_1 and L_digitata_M_contig94166_1_1 and L_digitata_M_contig20326_1_1) or (L_digitata_M_contig61574_1_1) or (L_digitata_M_contig4300_3_1) or (L_digitata_M_contig56407_1_2) or (L_digitata_M_contig21192_3_1 and L_digitata_M_contig5386_5_1 and L_digitata_M_contig5386_1_1 and L_digitata_M_contig48814_1_1) or (L_digitata_M_contig64112_1_1) or (L_digitata_M_contig117290_1_1) or (L_digitata_M_contig60141_1_1) or (L_digitata_M_contig98217_1_1) or (L_digitata_M_contig63915_1_1) or (L_digitata_M_contig114368_1_1) or (L_digitata_M_contig141476_1_1) or (L_digitata_M_contig113303_1_1)

3. Acetate:CoA ligase (AMP-forming)
   coenzyme A + acetate + ATP <=> acetyl-CoA + diphosphate + AMP  (cytosol)
   Genes: (L_digitata_M_contig22512_1_1) or (L_digitata_M_contig94537_1_1) or (L_digitata_M_contig114759_1_1) or (L_digitata_M_contig42345_1_1) or (L_digitata_M_contig6343_1_2) or (L_digitata_M_contig101987_2_1 and L_digitata_M_contig152430_1_1 and L_digitata_M_contig128606_1_1) or (L_digitata_M_contig2479_1_1) or (L_digitata_M_contig148760_1_1 and L_digitata_M_contig22512_2_1 and L_digitata_M_contig128606_1_1 and L_digitata_M_contig101987_2_1 and L_digitata_M_contig6343_1_2 and L_digitata_M_contig152430_1_1 and L_digitata_M_contig42345_1_1 and L_digitata_M_contig22512_1_1) or (L_digitata_M_contig148760_1_1) or (L_digitata_M_contig153794_1_1 and L_digitata_M_contig112720_1_1) or (L_digitata_M_contig152643_1_1) or (L_digitata_M_contig120728_1_1) or (L_digitata_M_contig21148_3_1)

Genes: L_digitata_M_contig22512_1_1, L_digitata_M_contig94537_1_1, L_digitata_M_contig114759_1_1, L_digitata_M_contig42345_1_1, L_digitata_M_contig6343_1_2, L_digitata_M_contig101987_2_1, L_digitata_M_contig152430_1_1, L_digitata_M_contig128606_1_1, L_digitata_M_contig2479_1_1, L_digitata_M_contig148760_1_1, L_digitata_M_contig22512_2_1, L_digitata_M_contig153794_1_1, L_digitata_M_contig112720_1_1, L_digitata_M_contig152643_1_1, L_digitata_M_contig120728_1_1, L_digitata_M_contig21148_3_1, L_digitata_M_contig6823_1_2, L_digitata_M_contig59918_3_1, L_digitata_M_contig63978_1_1, L_digitata_M_contig10193_1_1, L_digitata_M_contig3986_4_1, L_digitata_M_contig76825_1_1, L_digitata_M_contig106677_1_1, L_digitata_M_contig103899_1_1, L_digitata_M_contig105630_1_1, L_digitata_M_contig119074_1_1, L_digitata_M_contig116178_1_1, L_digitata_M_contig70856_1_1, L_digitata_M_contig54676_1_1, L_digitata_M_contig25608_1_1, L_digitata_M_contig124833_1_1, L_digitata_M_contig124617_1_1, L_digitata_M_contig133139_1_1, L_digitata_M_contig45697_1_1, L_digitata_M_contig71083_1_1, L_digitata_M_contig111227_3_1, L_digitata_M_contig25255_2_1, L_digitata_M_contig115440_1_1, L_digitata_M_contig144032_1_1, L_digitata_M_contig66299_3_1, L_digitata_M_contig122429_1_1, L_digitata_M_contig79776_2_1, L_digitata_M_contig120042_1_1, L_digitata_M_contig112905_2_1, L_digitata_M_contig120973_1_1, L_digitata_M_contig128057_1_1, L_digitata_M_contig59378_1_1, L_digitata_M_contig102482_3_1, L_digitata_M_contig124049_1_1, L_digitata_M_contig145950_1_1, L_digitata_M_contig721_1_1, L_digitata_M_contig88523_1_1, L_digitata_M_contig116785_1_1, L_digitata_M_contig136558_2_1, L_digitata_M_contig83052_1_1, L_digitata_M_contig26237_1_1, L_digitata_M_contig128445_1_1, L_digitata_M_contig59927_1_1, L_digitata_M_contig2216_3_2, L_digitata_M_contig97917_1_1, L_digitata_M_contig153078_1_1, L_digitata_M_contig11010_3_1, L_digitata_M_contig74908_2_1, L_digitata_M_contig76394_1_1, L_digitata_M_contig2259_1_1, L_digitata_M_contig154616_1_1, L_digitata_M_contig52583_1_1, L_digitata_M_contig3632_2_2, L_digitata_M_contig83377_1_1, L_digitata_M_contig93797_1_1, L_digitata_M_contig101008_1_1, L_digitata_M_contig47513_1_1, L_digitata_M_contig71150_1_1, L_digitata_M_contig30728_1_1, L_digitata_M_contig108068_1_1, L_digitata_M_contig12780_4_1, L_digitata_M_contig15471_1_1, L_digitata_M_contig49919_2_1, L_digitata_M_contig69828_1_1, L_digitata_M_contig137642_1_1, L_digitata_M_contig64565_1_1, L_digitata_M_contig106527_1_1, L_digitata_M_contig118728_1_1, L_digitata_M_contig30592_1_1, L_digitata_M_contig77276_1_1, L_digitata_M_contig90547_1_1, L_digitata_M_contig121630_1_1, L_digitata_M_contig21192_3_1, L_digitata_M_contig11010_1_1, L_digitata_M_contig109075_1_1, L_digitata_M_contig43815_3_1, L_digitata_M_contig124733_1_1, L_digitata_M_contig4707_1_1, L_digitata_M_contig7191_3_1, L_digitata_M_contig140318_1_1, L_digitata_M_contig62412_1_1, L_digitata_M_contig73812_1_1, L_digitata_M_contig71370_1_1, L_digitata_M_contig141427_1_1, L_digitata_M_contig126027_1_1, L_digitata_M_contig4707_2_1, L_digitata_M_contig19247_1_1, L_digitata_M_contig46887_1_1, L_digitata_M_contig27983_1_1, L_digitata_M_contig94166_1_1, L_digitata_M_contig20326_1_1, L_digitata_M_contig61574_1_1, L_digitata_M_contig4300_3_1, L_digitata_M_contig56407_1_2, L_digitata_M_contig5386_5_1, L_digitata_M_contig5386_1_1, L_digitata_M_contig48814_1_1, L_digitata_M_contig64112_1_1, L_digitata_M_contig117290_1_1, L_digitata_M_contig60141_1_1, L_digitata_M_contig98217_1_1, L_digitata_M_contig63915_1_1, L_digitata_M_contig114368_1_1, L_digitata_M_contig141476_1_1, L_digitata_M_contig113303_1_1

Subsystem: ethanol degradation II